A KEGG organism pathway
Organism: Theileria equi (Eukaryotes > Protists > Alveolates > Apicomplexans)
Projected from a reference pathway through KEGG orthologs, so not all of it need apply to this organism.

Genes:
  BEWA_043930: ubiquitin/ribosomal fusion protein, putative [K02927]
  BEWA_010100: ribosomal protein S27, putative [K02977]
  BEWA_025100: ubiquitin-protein ligase, putative [K03178; EC 6.2.1.45]
  BEWA_020440: ubiquitin-activating enzyme E1, putative [K03178; EC 6.2.1.45]
  BEWA_044850: hypothetical protein [K10684; EC 6.2.1.45]
  BEWA_033480: ubiquitin-activating enzyme E1b, putative [K10685; EC 6.2.1.45]
  BEWA_045340: hypothetical protein [K10686; EC 6.2.1.64]
  BEWA_014740: ubiquitin-conjugating enzyme E2, putative [K10573; EC 2.3.2.23]
  BEWA_019940: ubiquitin-conjugating enzyme E2, putative [K10574; EC 2.3.2.23]
  BEWA_013140: Ubiquitin-conjugating enzyme family member protein [K06689; EC 2.3.2.23]
  BEWA_011590: ubiquitin-conjugating enzyme E2, putative [K10575; EC 2.3.2.23]
  BEWA_039340: ubiquitin-conjugating enzyme family member protein [K10576; EC 2.3.2.23]
  BEWA_012060: ubiquitin-conjugating enzyme family member protein [K10577]
  BEWA_038070: ubiquitin-conjugating enzyme family member protein [K04649; EC 2.3.2.23]
  BEWA_039770: ubiquitin-conjugating enzyme family member protein [K10579; EC 2.3.2.34]
  BEWA_028320: ubiquitin-conjugating enzyme E2, putative [K10580; EC 2.3.2.23]
  BEWA_033970: HECT-domain ubiquitin-transferase domain containing protein [K10590; EC 2.3.2.26]
  BEWA_039380: ubiquitination-mediated degradation protein, putative [K10597; EC 2.3.2.27]
  BEWA_031490: tetratricopeptide repeat domain containing protein [K09561; EC 2.3.2.27]
  BEWA_023840: peptidyl-prolyl cis-trans isomerase, putative [K10598; EC 5.2.1.8]
  BEWA_037200: hypothetical protein [K10601; EC 2.3.2.27]
  BEWA_016200: hypothetical protein [K03094]
  BEWA_053180: hypothetical protein [K10609]
  BEWA_032110: hypothetical protein [K10610]

The pathway described above: Ubiquitin mediated proteolysis - Theileria equi
KEGG pathway beq04120
Class: Genetic Information Processing > Folding, sorting and degradation
